pseudouridine degradation

Organism: Cannabis sativa Purple Kush
Source: Csativa_pkCyc enzyme list, placed on PMN pathways by enzyme name (computationally predicted pathway/genome database)

Identifier: PWY-6019
Pathway class: Purine Nucleotide Degradation
Evidence in the reference record: computational

Summary (from the reference record of this pathway):
A bewildering number of post-transcriptional modifications are introduced into cellular RNAs by different enzymes [PMID 12581659]. The most abundant post-transcriptional nucleobase modification in cellular RNAs is the isomerization of uridine to pseudouridine, which is carried out by the enzyme pseudouridine synthase in a reaction that does not require any cofactors. In pseudouridine uracil is bound to the to ribose through C5 rather than through N1 as is the case for uridine. The synthase severs the normal glycosidic C-N bond of uridine, flips the uracil moiety along its N3-C6 axis, and forms a glycosidic C-C bond with C5. Pseudouridine is one of few molecules that have a glycosidic C-C bond.

Pseudouridine synthases belong to four different families, which are represented in Escherichia coli by the truA, truB, rluA and rsuA. The only sequence element that is absolutely conserved among the four families of enzymes is a catalytic aspartic acid [PMID 9425056, 11720289, 10428788].

Pseudouridylation is found in organisms from all kingdoms. Mammalian rRNA contains about 100 pseudouridines per ribosome, and tRNAs contain an average of 3 - 4 pseudouridines. While many eukaryotes possess the ability to degrade pseudouridine, mammals appear to have lost this ability, and pseudouridine is excreted in their urine.

Pseudouridine has been shown to serve as a source of uracil for a strain of Escherichia coli that is deficient in pyrimidine synthesis [PMID 4882030]. It was shown that pseudouridine was first phosphorylated by a kinase to pseudouridine 5'-phosphate [PMID 4334133], followed by hydrolysis to D-ribose 5-phosphate and uracil [PMID 4912525]. The genes encoding these two enzymes have been discovered in Escherichia coli UTI89, a uropathogenic strain [PMID 18591240]. The genes were cloned, and the enzymes were purified and characterized, conforming the proposed function.

Similar genes were found in the genomes of many bacteria and almost all eukaryotes [PMID 18591240].

Steps:
1. pseudouridine + ATP => H+ + pseudouridine 5'-phosphate + ADP (EC 2.7.1.83; PSEUDOURIDINE-KINASE-RXN)
   enzyme: pseudouridine kinase, encoded by PK05344.1
2. H2O + pseudouridine 5'-phosphate => D-ribofuranose 5-phosphate + uracil (EC 4.2.1.70; RXN0-5398)
   enzyme: pseudouridine-5'-phosphate glycosidase, encoded by PK24276.1, PK12571.1

Genes (3): PK05344.1, PK24276.1, PK12571.1
